Pathway: Thiamine metabolism - Nicrophorus vespilloides (burying beetle)
KEGG pathway nvl00730
Organism: Nicrophorus vespilloides (burying beetle) (Eukaryotes > Animals > Insects > Coleoptera)
Genes are placed on KEGG's reference pathway by orthology. The organism may not use every step.
Class: Metabolism > Metabolism of cofactors and vitamins

Reactions
* Thiamin monophosphate => Thiamine. Thiamin monophosphate + H2O <=> Thiamine + Orthophosphate (R02135, EC 3.1.3.1, 3.1.3.2). Catalysed by alkaline phosphatase: 108559099, 108565566, 108566001; low molecular weight phosphotyrosine protein phosphatase: 108560421, 108562832.
* Thiamine => Thiamin diphosphate. ATP + Thiamine <=> AMP + Thiamin diphosphate (R00619, EC 2.7.6.2). Catalysed by thiamine pyrophosphokinase: 108560922.
* Thiamin diphosphate => Thiamin monophosphate. Thiamin diphosphate + H2O <=> Thiamin monophosphate + Orthophosphate (R00615, EC 3.6.1.15). Catalysed by nucleoside-triphosphatase: 108559022.
* Thiamin diphosphate => Thiamin triphosphate. Thiamin diphosphate + ADP <=> Thiamin triphosphate + AMP (R11319, EC 2.7.4.3). Catalysed by adenylate kinase: Ak2 (108556610), 108560673, 108562123, 108562124, 108562344, 108566318.
* [Enzyme]-cysteine + L-Cysteine => [Enzyme]-S-sulfanylcysteine. [Enzyme]-cysteine + L-Cysteine <=> [Enzyme]-S-sulfanylcysteine + L-Alanine (R07460, EC 2.8.1.7). Catalysed by cysteine desulfurase: Nfs1 (108565838).
